EMBL GEMs Aneurinibacillus tyrosinisolvens LL 002: Energy Metabolism
Organism: Aneurinibacillus tyrosinisolvens LL 002
5 reactions and 4 genes.
The model file names no subsystems; reactions are grouped by the subsystem or pathway that their identifiers have in BiGG, VMH, KEGG or MetaCyc, so a group may be only a fragment of its pathway.

- FADH2 + Menaquinone 8 -> FAD + Menaquinol 8 in the cytosol. Menaquinone:FAD oxidoreductase, encoded by WP_047150742.1 and WP_047153043.1 and WP_047153044.1.
- 2 Fe3+ [extracellular space] + Ubiquinol [cytosol] -> 2 Fe2+ [extracellular space] + 2 H+ [extracellular space] + Ubiquinone [cytosol]. Quinon:iron(III) oxidoreductase, no gene assigned.
- FADH2 + Ubiquinone -> FAD + Ubiquinol in the cytosol. Succinate dehydrogenase cytochrome b, encoded by WP_047151838.1.
- 2 H2 + NADP+ + Ferredoxin (oxidized form 4:2) <-> 3 H+ + NADPH + Ferredoxin (reduced form 4:2) in the cytosol. Ferredoxin NADPH linked hydrogenase, no gene assigned.
- FADH2 + 2 NAD+ + Ferredoxin (reduced form 4:2) <-> FAD + 2 NADH + Ferredoxin (oxidized form 4:2) in the cytosol. NAD:FAD oxidoreductase, encoded by WP_047153043.1 and WP_047153044.1.